Organism: Ananas comosus
Source: MapMan bin assignment (PLAZA 5.0)

Genes assigned to this bin (2):
- Aco010749
- LOC109722496 (protein SGT1 homolog)

MapMan bin: Protein homeostasis > protein quality control > Hsp90 chaperone system > Hsp90-co-chaperone (SGT1)
Identifier: 19.1.6.3
Parent bin: Protein homeostasis > protein quality control > Hsp90 chaperone system
